Organism: Tripterygium wilfordii
Source: MapMan bin assignment (PLAZA 5.0)

Genes assigned to this bin (1):
- TWI75G1819

MapMan bin: RNA processing > ribonuclease activities > RNA-dependent RNase P complex > component RPP30/POP2
Identifier: 16.6.3.2
Parent bin: RNA processing > ribonuclease activities > RNA-dependent RNase P complex
